A KEGG organism pathway
Organism: Janibacter alittae (Prokaryotes > Bacteria > Actinomycetota > Janibacter)
Projected from a reference pathway through KEGG orthologs, so not all of it need apply to this organism.
Only part of this genome's gene assignments is listed here.

Reactions
L-Aspartate => 4-Phospho-L-aspartate. ATP + L-Aspartate <=> ADP + 4-Phospho-L-aspartate (R00480, EC 2.7.2.4). Catalysed by aspartate kinase: V1351_13295.
Sulfate => Adenylyl sulfate. ATP + Sulfate <=> Diphosphate + Adenylyl sulfate (R00529, EC 2.7.7.4). Catalysed by sulfate adenylyltransferase subunit 1: V1351_04070; sulfate adenylyltransferase subunit 2: cysD (V1351_04065); sulfate adenylyltransferase: cysC (V1351_04060).
Pyruvate + L-Aspartate 4-semialdehyde => (2S,4S)-4-Hydroxy-2,3,4,5-tetrahydrodipicolinate. L-Aspartate 4-semialdehyde + Pyruvate <=> (2S,4S)-4-Hydroxy-2,3,4,5-tetrahydrodipicolinate + H2O (R10147, EC 4.3.3.7). Catalysed by 4-hydroxy-tetrahydrodipicolinate synthase: dapA (V1351_10350).
(2S,4S)-4-Hydroxy-2,3,4,5-tetrahydrodipicolinate => 2,3,4,5-Tetrahydrodipicolinate. 2,3,4,5-Tetrahydrodipicolinate + NAD+ + H2O <=> (2S,4S)-4-Hydroxy-2,3,4,5-tetrahydrodipicolinate + NADH + H+ (R04198, EC 1.17.1.8). Catalysed by 4-hydroxy-tetrahydrodipicolinate reductase: dapB (V1351_10410).
(2S,4S)-4-Hydroxy-2,3,4,5-tetrahydrodipicolinate => 2,3,4,5-Tetrahydrodipicolinate. 2,3,4,5-Tetrahydrodipicolinate + NADP+ + H2O <=> (2S,4S)-4-Hydroxy-2,3,4,5-tetrahydrodipicolinate + NADPH + H+ (R04199, EC 1.17.1.8). Catalysed by 4-hydroxy-tetrahydrodipicolinate reductase: dapB.

The pathway described above: Monobactam biosynthesis - Janibacter alittae
KEGG pathway jai00261
Class: Metabolism > Biosynthesis of other secondary metabolites

Monobactams are beta-lactam antibiotics containing a monocyclic beta-lactam nucleus, which is structurally different from penicillin and cephalosporin core structures with another fused ring. This diagram shows biosynthesis of nocardicin A, a naturally occurring monobactam, via the pentapeptide formed by condensation of L-4-hydroxyphenylglycine (L-pHPG), L-arginine and L-serine. Other naturally occurring monobactams are also shown but the biosynthetic pathway is not yet fully characterized. Sulfazecin and other 3-aminomonobactamic acid derivatives are derived from serine or threonine, and tabtoxinine-beta-lactam is a phytotoxin. Aztreonam, a synthetic monobactam originally isolated as SQ 26,180 from Chromobacterium violaceum, is the first clinically used monobactam.
